Glyoxylate and dicarboxylate metabolism - Pseudomonas tritici
KEGG pathway ptrt00630
Organism: Pseudomonas tritici (Prokaryotes > Bacteria > other Gammaproteobacteria > Pseudomonas)
Genes are placed on KEGG's reference pathway by orthology. The organism may not use every step.
Class: Metabolism > Carbohydrate metabolism

[Glyoxylate cycle (module M00012, partly present)]
Step 1: Acetyl-CoA + Oxaloacetate <=> Citrate. Citrate + CoA <=> Acetyl-CoA + H2O + Oxaloacetate (R00351, EC 2.3.3.1). Catalysed by citrate synthase: gltA (HU722_0009930).
Step 2: Citrate <=> cis-Aconitate. Citrate <=> cis-Aconitate + H2O (R01325, EC 4.2.1.3). Catalysed by aconitate hydratase: acnA (HU722_0008700); aconitate hydratase 2 / 2-methylisocitrate dehydratase: acnB (HU722_0016510).
Step 3: cis-Aconitate <=> Isocitrate. Isocitrate <=> cis-Aconitate + H2O (R01900, EC 4.2.1.3). Catalysed by aconitate hydratase: acnA; aconitate hydratase 2 / 2-methylisocitrate dehydratase: acnB.
Step 4: Isocitrate => Glyoxylate. Isocitrate <=> Succinate + Glyoxylate (R00479, EC 4.1.3.1). Catalysed by isocitrate/methylisocitrate lyase: aceA (HU722_0017955).
Step 5: Acetyl-CoA + Glyoxylate <=> (S)-Malate. (S)-Malate + CoA <=> Acetyl-CoA + H2O + Glyoxylate (R00472, EC 2.3.3.9). Catalysed by malate synthase: HU722_0027130.
Step 6: (S)-Malate <=> Oxaloacetate. Reaction R00342. No gene is listed for this step.

[Further reactions]
- Acetyl-CoA => Acetoacetyl-CoA. 2 Acetyl-CoA <=> CoA + Acetoacetyl-CoA (R00238, EC 2.3.1.9). Catalysed by acetyl-CoA C-acetyltransferase: HU722_0011170, HU722_0015275, HU722_0016685, HU722_0022235, HU722_0026230, HU722_0004170.
- (R)-3-Hydroxybutanoyl-CoA => Crotonoyl-CoA. (R)-3-Hydroxybutanoyl-CoA <=> Crotonoyl-CoA + H2O (R03027, EC 4.2.1.55). Catalysed by 3-hydroxybutyryl-CoA dehydratase: HU722_0023080.
- 2-Phosphoglycolate => Glycolate. 2-Phosphoglycolate + H2O <=> Glycolate + Orthophosphate (R01334, EC 3.1.3.18). Catalysed by phosphoglycolate phosphatase: HU722_0016030, HU722_0022485, HU722_0026825, HU722_0001245.
- Hydrogen peroxide => Oxygen. 2 Hydrogen peroxide <=> Oxygen + 2 H2O (R00009, EC 1.11.1.6). Catalysed by catalase: HU722_0018370, katB (HU722_0025630), HU722_0026470, katE (HU722_0001365).
- Glycine => L-Serine. 5,10-Methylenetetrahydrofolate + Glycine + H2O <=> Tetrahydrofolate + L-Serine (R00945, EC 2.1.2.1). Catalysed by glycine hydroxymethyltransferase: HU722_0019685, HU722_0019715, HU722_0025585, HU722_0027255.
- Hydroxypyruvate => D-Glycerate. D-Glycerate + NAD+ <=> Hydroxypyruvate + NADH + H+ (R01388, EC 1.1.1.29, 1.1.1.81). Catalysed by glycerate dehydrogenase: HU722_0005810; glyoxylate/hydroxypyruvate/2-ketogluconate reductase: HU722_0006045; glyoxylate/hydroxypyruvate reductase: HU722_0018920.
- Hydroxypyruvate => D-Glycerate. D-Glycerate + NADP+ <=> Hydroxypyruvate + NADPH + H+ (R01392, EC 1.1.1.79, 1.1.1.81). Catalysed by glyoxylate/hydroxypyruvate/2-ketogluconate reductase: HU722_0006045; glyoxylate/hydroxypyruvate reductase: HU722_0018920.
- Glycine => Ammonia. Glycine + Tetrahydrofolate + NAD+ <=> 5,10-Methylenetetrahydrofolate + Ammonia + CO2 + NADH + H+ (R01221, EC 1.4.1.27). Catalysed by glycine cleavage system P protein (glycine dehydrogenase): gcvP (HU722_0023355); dihydrolipoyl dehydrogenase: lpdA (HU722_0011040), lpdA (HU722_0009965); glycine cleavage system T protein (aminomethyltransferase): HU722_0011555, HU722_0011570, gcvT (HU722_0023365), gcvT (HU722_0028340); glycine cleavage system H protein: gcvH (HU722_0023350), gcvH (HU722_0028335).
- Glyoxylate => 2-Hydroxy-3-oxopropanoate. 2 Glyoxylate <=> 2-Hydroxy-3-oxopropanoate + CO2 (R00013, EC 4.1.1.47). Catalysed by tartronate-semialdehyde synthase: gcl (HU722_0009870).
- Glycolaldehyde <=> Glycolate. Glycolaldehyde + NAD+ + H2O <=> Glycolate + NADH + H+ (R01333, EC 1.2.1.21). Catalysed by lactaldehyde dehydrogenase / glycolaldehyde dehydrogenase: aldA (HU722_0013895).
- Glycolate <=> Glyoxylate. Glycolate + NADP+ <=> Glyoxylate + NADPH + H+ (R00465, EC 1.1.1.79). Catalysed by glyoxylate/hydroxypyruvate/2-ketogluconate reductase: HU722_0006045; glyoxylate/hydroxypyruvate reductase: HU722_0018920.
- Glycolate <=> Glyoxylate. Glycolate + NAD+ <=> Glyoxylate + NADH + H+ (R00717, EC 1.1.1.29). Catalysed by glycerate dehydrogenase: HU722_0005810.
- L-Glutamate => L-Glutamine. ATP + L-Glutamate + Ammonia <=> ADP + Orthophosphate + L-Glutamine (R00253, EC 6.3.1.2). Catalysed by glutamine synthetase: HU722_0011230, glnT (HU722_0011520), HU722_0019975, HU722_0028225, HU722_0028230, glnA (HU722_0002645), HU722_0008560.
- Hydroxypyruvate <=> 2-Hydroxy-3-oxopropanoate (R01394, EC 5.3.1.22). Catalysed by hydroxypyruvate isomerase: HU722_0011975, hyi (HU722_0009865).
- D-Glycerate <=> 2-Hydroxy-3-oxopropanoate. D-Glycerate + NAD+ <=> 2-Hydroxy-3-oxopropanoate + NADH + H+ (R01745, EC 1.1.1.60). Catalysed by 2-hydroxy-3-oxopropionate reductase: HU722_0009860.
- D-Glycerate <=> 2-Hydroxy-3-oxopropanoate. D-Glycerate + NADP+ <=> 2-Hydroxy-3-oxopropanoate + NADPH + H+ (R01747, EC 1.1.1.60). Catalysed by 2-hydroxy-3-oxopropionate reductase: HU722_0009860.
- D-Glycerate => 2-Phospho-D-glycerate. D-Glycerate + ATP <=> 2-Phospho-D-glycerate + ADP (R08572, EC 2.7.1.165). Catalysed by glycerate 2-kinase: HU722_0015375; glycerate 2-kinase: HU722_0009855.
- Acetate => Acetyl-CoA. ATP + Acetate + CoA <=> AMP + Diphosphate + Acetyl-CoA (R00235, EC 6.2.1.1). Catalysed by acetyl-CoA synthetase: HU722_0011710, acs (HU722_0022750), acs (HU722_0025005).
- 4-Hydroxy-2-oxoglutarate <=> Pyruvate + Glyoxylate (R00470, EC 4.1.3.42). Catalysed by 2-dehydro-3-deoxyphosphogluconate aldolase / (4S)-4-hydroxy-2-oxoglutarate aldolase: HU722_0023100.
- N-Formylderivatives => Formate. N-Formyl-L-glutamate + H2O <=> Formate + L-Glutamate (R00525, EC 3.5.1.68). Catalysed by N-formylglutamate deformylase: hutG (HU722_0002755).
- N-Formylderivatives => Formate. 10-Formyltetrahydrofolate + H2O <=> Formate + Tetrahydrofolate (R00944, EC 3.5.1.10). Catalysed by formyltetrahydrofolate deformylase: purU (HU722_0011510), purU (HU722_0011565), purU (HU722_0023560), purU (HU722_0027230).
- N-Formylderivatives => Formate. L-Formylkynurenine + H2O <=> Formate + L-Kynurenine (R01959, EC 3.5.1.9). Catalysed by arylformamidase: kynB (HU722_0024770).
- meso-Tartaric acid <=> 2-Hydroxy-3-oxosuccinate. meso-Tartaric acid + NAD+ <=> 2-Hydroxy-3-oxosuccinate + NADH + H+ (R02545, EC 1.1.1.93). Catalysed by tartrate dehydrogenase/decarboxylase / D-malate dehydrogenase: HU722_0018925.
- (R,R)-Tartaric acid <=> 2-Hydroxy-3-oxosuccinate. (R,R)-Tartaric acid + NAD+ <=> 2-Hydroxy-3-oxosuccinate + NADH + H+ (R06180, EC 1.1.1.93). Catalysed by tartrate dehydrogenase/decarboxylase / D-malate dehydrogenase: HU722_0018925.

[Modules complete in this genome]
- Glycine cleavage system (M00621)
